EMBL GEMs Glycomyces arizonensis DSM 44726: Histidine metabolism
Organism: Glycomyces arizonensis DSM 44726
16 reactions and 17 genes.
The model file names no subsystems; reactions are grouped by the subsystem or pathway that their identifiers have in BiGG, VMH, KEGG or MetaCyc, so a group may be only a fragment of its pathway.

- Allantoate + H2O <=> (-)-Ureidoglycolate + Urea in the cytosol. Allantoate amidinohydrolase  reversible (EC 3.5.3.4), encoded by WP_026922459.1.
- ATP + Alpha-D-Ribose 5-phosphate <=> AMP + H+ + 5-Phospho-alpha-D-ribose 1-diphosphate in the cytosol. Phosphoribosylpyrophosphate synthetase (EC 2.7.6.1), encoded by WP_026922420.1.
- ATP + 5-Phospho-alpha-D-ribose 1-diphosphate => Diphosphate + 1-(5-Phosphoribosyl)-ATP in the cytosol. ATP phosphoribosyltransferase (EC 2.4.2.17), encoded by WP_026923107.1.
- H2O + 1-(5-Phosphoribosyl)-ATP => H+ + Diphosphate + 1-(5-Phosphoribosyl)-AMP in the cytosol. Phosphoribosyl-ATP pyrophosphatase (EC 3.6.1.31), encoded by WP_026923106.1.
- H2O + 1-(5-Phosphoribosyl)-AMP => 1-(5-Phosphoribosyl)-5-[(5-phosphoribosylamino)methylideneamino]imidazole-4-carboxamide in the cytosol. Phosphoribosyl-AMP cyclohydrolase (EC 3.5.4.19), encoded by WP_084546752.1.
- 1-(5-Phosphoribosyl)-5-[(5-phosphoribosylamino)methylideneamino]imidazole-4-carboxamide <=> 5-[(5-phospho-1-deoxyribulos-1-ylamino)methylideneamino]-1-(5-phosphoribosyl)imidazole-4-carboxamide in the cytosol. 1-(5-phosphoribosyl)-5-[(5-phosphoribosylamino)methylideneamino)imidazole-4-carboxamide isomerase (EC 5.3.1.16), encoded by WP_026922537.1.
- L-Glutamine + 5-[(5-phospho-1-deoxyribulos-1-ylamino)methylideneamino]-1-(5-phosphoribosyl)imidazole-4-carboxamide => 5-Amino-1-(5-Phospho-D-ribosyl)imidazole-4-carboxamide + D-erythro-1-(Imidazol-4-yl)glycerol 3-phosphate + L-Glutamate + H+ in the cytosol. Imidazole-glycerol-3-phosphate synthase (EC 4.1.3.-), encoded by WP_026925018.1.
- D-erythro-1-(Imidazol-4-yl)glycerol 3-phosphate => H2O + 3-(Imidazol-4-yl)-2-oxopropyl phosphate in the cytosol. Imidazoleglycerol-phosphate dehydratase (EC 4.2.1.19), encoded by WP_026922539.1.
- L-Glutamate + 3-(Imidazol-4-yl)-2-oxopropyl phosphate => 2-Oxoglutarate + L-Histidinol phosphate in the cytosol. Histidinol-phosphate transaminase (EC 2.6.1.9), encoded by WP_026922540.1 or WP_026925391.1.
- H2O + L-Histidinol phosphate => L-Histidinol + Phosphate in the cytosol. Histidinol-phosphatase (EC 3.1.3.15), encoded by WP_026924148.1 or WP_084546675.1.
- H2O + L-Histidinol + 2 NAD+ => 3 H+ + L-Histidine + 2 NADH in the cytosol. Histidinol dehydrogenase (EC 1.1.1.23), encoded by WP_026922541.1.
- L-Histidine => Ammonium + Urocanate in the cytosol. Histidase r (EC 4.3.1.3), encoded by WP_084546221.1.
- H2O + Urocanate => 4-Imidazolone-5-propanoate in the cytosol. Urocanase (EC 4.2.1.49), encoded by WP_084546222.1.
- H2O + 4-Imidazolone-5-propanoate => H+ + N-Formimidoyl-L-glutamate in the cytosol. Imidazolonepropionase (EC 3.5.2.7), encoded by WP_051392855.1.
- 2 H+ + H2O + N-Formimidoyl-L-glutamate => Ammonia + N-Formyl-L-glutamate in the cytosol. FORGLUIH (EC 3.5.3.13), encoded by WP_026922458.1.
- H2O + N-Formyl-L-glutamate => Formate + L-Glutamate + 2 H+ in the cytosol. N-Formyl-L-glutamate amidohydrolase (EC 3.5.1.68), no gene assigned.